DTTP biosynthesis in Propionispora vibrioides

Class: Pyrimidine metabolism. Proteins placed by automatic annotation (unreviewed entries).

Member: thymidylate synthase (EC 2.1.1.45). Genes: thyA (SAMN04490178_13329, A0A1H8XZW3)
  dUMP + (6R)-5,10-methylene-5,6,7,8-tetrahydrofolate = 7,8-dihydrofolate + dTMP [RHEA:12104]
